Folate transport and metabolism - Williamsoniiplasma luminosum
KEGG pathway elj04981
Organism: Williamsoniiplasma luminosum (Prokaryotes > Bacteria > Mycoplasmatota > Williamsoniiplasma)
Derived from the reference map by orthology, which does not show that the pathway is active here.
Class: Organismal Systems > Digestive system

[Genes]
- ELUMI_v1c03910: 5-formyltetrahydrofolate cyclo-ligase [K01934; EC 6.3.3.2]
- dfrA (ELUMI_v1c04530): dihydrofolate reductase [K00287; EC 1.5.1.3]
- glyA (ELUMI_v1c01070): serine hydroxymethyltransferase [K00600; EC 2.1.2.1]
- thyA (ELUMI_v1c04540): thymidylate synthase [K00560; EC 2.1.1.45]
